L-methionine biosynthesis via de novo pathway in Cereibacter sphaeroides 2.4.1

Class: Amino-acid biosynthesis. Proteins placed by automatic annotation (unreviewed entries).

Sub-pathway: L-homocysteine from O-succinyl-L-homoserine
Step 1 of 1. Genes: metZ (RSP_1851, Q3J5D4)
  O-succinyl-L-homoserine + hydrogen sulfide = L-homocysteine + succinate [RHEA:27826]

Sub-pathway: L-homoserine from L-aspartate
Step 1 of 3: aspartate kinase (EC 2.7.2.4). Genes: RSP_1849 (Q3J5D6)
  L-aspartate + ATP = 4-phospho-L-aspartate + ADP [RHEA:23776]
Step 2 of 3: aspartate-semialdehyde dehydrogenase (EC 1.2.1.11). Genes: asd (RSP_1376, Q3IY28)
  L-aspartate 4-semialdehyde + phosphate + NADP(+) = 4-phospho-L-aspartate + NADPH + H(+) [RHEA:24284]

Sub-pathway: L-methionine from L-homocysteine (MetH route)
Step 1 of 1: methionine synthase (EC 2.1.1.13). Genes: RSP_3346 (Q3IWY4)
  (6S)-5-methyl-5,6,7,8-tetrahydrofolate + L-homocysteine = (6S)-5,6,7,8-tetrahydrofolate + L-methionine [RHEA:11172]

Not placed at a step:
Other members. Genes: RSP_0403 (Q3J0V7)
